One subsystem of AGORA2 Bifidobacterium angulatum GT102, a genome-scale metabolic model of Bifidobacterium angulatum GT102, version 2.01: 13 reactions.

1. Chorismate pyruvate lyase, EC 4.1.3.40
   chorismate -> 4-hydroxybenzoate + Pyruvate  (cytosol)
   MetaNetX MNXR1161

2. Hydroxybenzoate octaprenyltransferase, EC 2.5.1.39
   4-hydroxybenzoate + all-trans-Octaprenyl diphosphate -> 3-Octaprenyl-4-hydroxybenzoate + Diphosphate  (cytosol)
   MetaNetX MNXR55621

3. Octaprenyl-hydroxybenzoate decarboxylase, EC 4.1.1.-
   3-Octaprenyl-4-hydroxybenzoate + H+ -> 2-Octaprenylphenol + CO2  (cytosol)
   MetaNetX MNXR3978

4. 2-Octaprenylphenol hydroxylase (anaerobic)
   2-Octaprenylphenol + 2 ATP + 3 H2O + NAD+ -> 2-Octaprenyl-6-hydroxyphenol + 2 ADP + 3 H+ + NADH + 2 phosphate  (cytosol)
   MetaNetX MNXR3981

5. 2-octaprenyl-6-hydroxyphenol methylase, EC 2.1.1.222, 2.1.1.64
   2-Octaprenyl-6-hydroxyphenol + S-Adenosyl-L-methionine -> 2-Octaprenyl-6-methoxyphenol + S-Adenosyl-L-homocysteine + H+  (cytosol)
   MetaNetX MNXR3953

6. 2-octaprenyl-6-methoxyphenol hydroxylase (anaerobic), EC 1.14.13.-
   2-Octaprenyl-6-methoxyphenol + 2 ATP + 3 H2O + NAD+ -> 2-Octaprenyl-6-methoxy-1,4-benzoquinol + 2 ADP + 3 H+ + NADH + 2 phosphate  (cytosol)

7. 2-Octaprenyl-6-methoxy-benzoquinol methylase, EC 2.1.1.201
   2-Octaprenyl-6-methoxy-1,4-benzoquinol + S-Adenosyl-L-methionine -> 2-Octaprenyl-3-methyl-6-methoxy- 1,4-benzoquinol + S-Adenosyl-L-homocysteine + H+  (cytosol)
   MetaNetX MNXR69584

8. 2-Octaprenyl-3-methyl-6-methoxy-1,4-benzoquinol hydroxylase (anaerobic), EC 1.14.13.-
   2-Octaprenyl-3-methyl-6-methoxy- 1,4-benzoquinol + 2 ATP + 3 H2O + NAD+ -> 2-Octaprenyl-3-methyl-5-hydroxy-6-methoxy-1,4-benzoquinol + 2 ADP + 3 H+ + NADH + 2 phosphate  (cytosol)
   MetaNetX MNXR69587

9. 3-Dimethylubiquinonol 3-methyltransferase, EC 2.1.1.64
   2-Octaprenyl-3-methyl-5-hydroxy-6-methoxy-1,4-benzoquinol + S-Adenosyl-L-methionine -> S-Adenosyl-L-homocysteine + H+ + Ubiquinol-8  (cytosol)
   MetaNetX MNXR1632

10. S-adenosylmethione:2-demthylmenaquinone methyltransferase (menaquinone 7), reversed, EC 2.1.1.163
   S-Adenosyl-L-homocysteine + H+ + Menaquinone 7 -> 2-Demethylmenaquinone 7 + S-Adenosyl-L-methionine  (cytosol)
   MetaNetX MNXR81103

11. 1,4-dihydroxy-2-naphthoate polyprenyltransferase, EC 2.5.1.74
   2-Demethylmenaquinone 7 + CO2 + NADH + Diphosphate -> 1,4-Dihydroxy-2-naphthoate + all-trans-Heptaprenyl diphosphate + NAD+  (cytosol)
   MetaNetX MNXR79883

12. 1,4-dihydroxy-2-naphthoate octaprenyltransferase, EC 2.5.1.74
   1,4-Dihydroxy-2-naphthoate + H+ + all-trans-Octaprenyl diphosphate -> 2-Demethylmenaquinol 8 + CO2 + Diphosphate  (cytosol)
   MetaNetX MNXR55224

13. S-adenosylmethione:2-demthylmenaquinole methyltransferase (menaquinone 8), EC 2.1.1.163
   2-Demethylmenaquinol 8 + S-Adenosyl-L-methionine -> S-Adenosyl-L-homocysteine + H+ + Menaquinol 8  (cytosol)
   MetaNetX MNXR710

Subsystem: Ubiquinone and other terpenoid-quinone biosynthesis